Organism: Phytohabitans houttuyneae. Proteins placed by automatic annotation (unreviewed entries).

Sub-pathway: 7,8-dihydroneopterin triphosphate from GTP
Step 1 of 1: GTP cyclohydrolase I (EC 3.5.4.16). Genes: Phou_043400 (A0A6V8K9P5), folE (Phou_090810, A0A6V8KRC1), folE2 (Phou_091760, A0A6V8KT19)
  GTP + H2O = 7,8-dihydroneopterin 3'-triphosphate + formate + H(+) [RHEA:17473]

Pathway: 7,8-dihydroneopterin triphosphate biosynthesis (cofactor biosynthesis) in Phytohabitans houttuyneae.
